A KEGG organism pathway
Organism: Thermococcus kodakarensis (Prokaryotes > Archaea > Methanobacteriota > Thermococcus)
Genes are placed on KEGG's reference pathway by orthology. The organism may not use every step.

## Reactions
  L-Selenocysteine => L-Alanine + Hydrogen selenide. L-Selenocysteine + Reduced acceptor <=> Hydrogen selenide + L-Alanine + Acceptor (R03599, EC 4.4.1.16). Catalysed by cysteine desulfurase / selenocysteine lyase: TK1990.
  L-Selenocysteine => L-Selenocystathionine. O-Phosphorylhomoserine + L-Selenocysteine <=> L-Selenocystathionine + Orthophosphate (R04944, EC 2.5.1.48). Catalysed by cystathionine gamma-synthase: TK1449.
  Selenohomocysteine => L-Selenomethionine. Selenohomocysteine + 5-Methyltetrahydropteroyltri-L-glutamate <=> L-Selenomethionine + Tetrahydropteroyltri-L-glutamate (R09365, EC 2.1.1.14). Catalysed by 5-methyltetrahydropteroyltriglutamate--homocysteine methyltransferase: TK1446, TK1447.
  L-Selenomethionine => Selenomethionyl-tRNA(Met). ATP + L-Selenomethionine + tRNA(Met) <=> AMP + Diphosphate + Selenomethionyl-tRNA(Met) (R04773, EC 6.1.1.10). Catalysed by methionyl-tRNA synthetase: TK1049.
  L-Selenocysteine => L-Selenocystathionine. O-Succinyl-L-homoserine + L-Selenocysteine <=> L-Selenocystathionine + Succinate (R04946, EC 2.5.1.48). Catalysed by cystathionine gamma-synthase: TK1449.
  Selenite => Hydrogen selenide. Hydrogen selenide + 3 NADP+ + 3 H2O <=> Selenite + 3 NADPH + 5 H+ (R03596, EC 1.8.1.9). Catalysed by thioredoxin reductase (NADPH): TK2100.
  Methylselenic acid => Methaneselenol. 2 NADPH + 2 H+ + Methylselenic acid <=> 2 NADP+ + 2 H2O + Methaneselenol (R09372, EC 1.8.1.9). Catalysed by thioredoxin reductase (NADPH): TK2100.

Name of this pathway: Selenocompound metabolism - Thermococcus kodakarensis
KEGG pathway tko00450
Class: Metabolism > Metabolism of other amino acids
